Galactose metabolism in Enterococcus gallinarum ERR2221329
Subsystem of AGORA2 Enterococcus gallinarum ERR2221329, a genome-scale metabolic model of Enterococcus gallinarum ERR2221329, version 2.01. It holds 7 reactions and 19 genes.

reaction | equation | compartment | EC | gene rule | PMID
b-galactosidase | Water + Lactose → D-Galactose + D-glucose | cytosol | 3.2.1.23 | ERR2221329.contigs.RAST.CDS.966 or ERR2221329.contigs.RAST.CDS.621 or ERR2221329.contigs.RAST.CDS.57 or ERR2221329.contigs.RAST.CDS.3100 or ERR2221329.contigs.RAST.CDS.1453 or ERR2221329.contigs.RAST.CDS.519 or ERR2221329.contigs.RAST.CDS.2558 or ERR2221329.contigs.RAST.CDS.58 or ERR2221329.contigs.RAST.CDS.3101 or ERR2221329.contigs.RAST.CDS.2792 | -
Galactokinase | ATP + D-Galactose → ADP + D-galactopyranose 1-phosphate + proton | cytosol | 2.7.1.6 | ERR2221329.contigs.RAST.CDS.701 | -
Galactose-1-Phosphate Uridylyltransferase | D-galactopyranose 1-phosphate + proton + UTP ⇌ Diphosphate + UDP-D-galactose(2-) | cytosol | 2.7.7.10, 2.7.7.64 | ERR2221329.contigs.RAST.CDS.703 | -
UDPglucose 4-Epimerase | UDPglucose ⇌ UDP-D-galactose(2-) | cytosol | 5.1.3.2 | ERR2221329.contigs.RAST.CDS.756 or ERR2221329.contigs.RAST.CDS.152 or ERR2221329.contigs.RAST.CDS.702 | -
UDPglucose-Hexose-1-Phosphate Uridylyltransferase | D-galactopyranose 1-phosphate + UDPglucose ⇌ D-Glucose 1-phosphate + UDP-D-galactose(2-) | cytosol | 2.7.7.12 | - | -
UTP-Glucose-1-Phosphate Uridylyltransferase | D-Glucose 1-phosphate + proton + UTP ⇌ Diphosphate + UDPglucose | cytosol | 2.7.7.9 | ERR2221329.contigs.RAST.CDS.3045 | -
Tagatose-bisphosphate aldolase | D-Tagatose 1,6-biphosphate ⇌ Dihydroxyacetone phosphate + Glyceraldehyde 3-phosphate | cytosol | 4.1.2.40 | ERR2221329.contigs.RAST.CDS.1452 or ERR2221329.contigs.RAST.CDS.2732 or ERR2221329.contigs.RAST.CDS.1495 | -